D-serine degradation

Organism: Kalanchoe fedtschenkoi
Source: KfedtschenkoiCyc enzyme list, placed on PMN pathways by enzyme name (computationally predicted pathway/genome database)

Reaction steps:
1. D-serine => 2-aminoprop-2-enoate + H2O (RXN-15581)
   enzyme: D-serine ammonia-lyase (pyruvate-forming), encoded by Kaladp0050s0191
2. 2-aminoprop-2-enoate => 2-iminopropanoate (RXN-15124; spontaneous)
3. 2-iminopropanoate + H2O => pyruvate + ammonium (EC 3.5.99.10; RXN-15127; spontaneous)
   enzyme: 2-iminopropanoate deaminase, encoded by Kaladp0088s0109, Kaladp0395s0006, Kaladp0395s0017

Genes (4): Kaladp0050s0191, Kaladp0088s0109, Kaladp0395s0006, Kaladp0395s0017

Identifier: PWY0-1535
Pathway class: D-Amino Acid Degradation
Part of: D-serine metabolism
Linked pathways: D-serine -> serine racemization
Evidence in the reference record: experimental
